Asparagine biosynthesis in Metamycoplasma hominis ATCC 23114

Genome GCF_000085865.1 (Mycoplasmota); 1 of 2 orthologous groups present.

- AsnA, Asparagine synthetase A (COG2502; EC 6.3.1.1): MHO_RS02045 (WP_012855639.1, 326 aa)
Not found in this genome: AsnB (COG0367)
